Vesicle trafficking > Golgi-ER retrograde trafficking > protein cargo receptor activities > membrane protein cargo receptor (RER1)
Hordeum vulgare, MapMan bin assignment (PLAZA 5.0)

Identifier: 22.2.2.5
Parent bin: Vesicle trafficking > Golgi-ER retrograde trafficking > protein cargo receptor activities

Genes assigned to this bin (3):
- Horvu_MOREX_3H01G002700
- Horvu_MOREX_7H01G379600
- Horvu_MOREX_7H01G569800
